L-proline biosynthesis in Izhakiella australiensis

Class: Amino-acid biosynthesis. Proteins placed by automatic annotation (unreviewed entries).

Sub-pathway: L-glutamate 5-semialdehyde from L-glutamate
Step 1 of 2: glutamate 5-kinase (EC 2.7.2.11). Genes: proB (BTJ39_21865, A0A1S8YBW6)
  L-glutamate + ATP = L-glutamyl 5-phosphate + ADP [RHEA:14877]
Step 2 of 2: glutamate-5-semialdehyde dehydrogenase (EC 1.2.1.41). Genes: proA (BTJ39_21860, A0A1S8YBH7)
  L-glutamate 5-semialdehyde + phosphate + NADP(+) = L-glutamyl 5-phosphate + NADPH + H(+) [RHEA:19541]

Sub-pathway: L-proline from L-glutamate 5-semialdehyde
Step 1 of 1: pyrroline-5-carboxylate reductase (EC 1.5.1.2). Genes: proC (BTJ39_12995, A0A1S8YKZ7)
  L-proline + NAD(+) = (S)-1-pyrroline-5-carboxylate + NADH + 2 H(+) [RHEA:14105]
  L-proline + NADP(+) = (S)-1-pyrroline-5-carboxylate + NADPH + 2 H(+) [RHEA:14109]
